Proca1
Organism: Mus musculus (translated from human by orthology)
Identifier: B0QZF7
Protein name: Protein PROCA1

Regulation collected from pathway and interaction resources:
Ar (Androgen receptor) regulates transcription of Proca1 [HTRIdb; PMID 20610535]
Binding partners, no direction known: Ccna1 [HPRD, Lit-BM-17; PMID 15159402]